FoxO signaling pathway - Mus pahari (shrew mouse)
KEGG pathway mpah04068
Organism: Mus pahari (shrew mouse) (Eukaryotes > Animals > Mammals > Rodents)
Projected from a reference pathway through KEGG orthologs, so not all of it need apply to this organism.
Class: Environmental Information Processing > Signal transduction

Interactions and regulation (reference wiring, genes placed by orthology)
Tgfb1/Tgfb2/Tgfb3 activates Tgfbr1/Tgfbr2.
Tgfbr1/Tgfbr2 activates Smad3.
ADP activates Stk11.
Stk11 activates Prkaa1 group (Prkaa1, Prkaa2, Prkab2, Prkab1, Prkag2, Prkag3, Prkag1) and Foxo1 group (Foxo1, Foxo3, Foxo4, Foxo6) by phosphorylation.
Prkaa1 group activates Foxo1 group by phosphorylation.
AMP activates Stk11.
Smad4 activates Smad3.
Mapk10/Mapk9/Mapk8 activates Foxo1 group by phosphorylation.
Stk4 activates Foxo1 group by phosphorylation.
Nlk inhibits Foxo1 group by phosphorylation.
Igf1 activates Igf1r.
Igf1r activates Irs1/Irs2/Irs4.
Irs1/Irs2/Irs4 activates Pik3cd group (Pik3cd, Pik3ca, Pik3cb, Pik3r1, Pik3r2, Pik3r3).
Pik3cd group activates Phosphatidylinositol-3,4,5-trisphosphate.
Phosphatidylinositol-3,4,5-trisphosphate activates Pdpk1.
Pdpk1 activates Chuk/Ikbkb, Akt2/Akt1/Akt3 and Sgk1/Sgk2/110338619 [SGK3] by phosphorylation.
Sgk1/Sgk2/110338619 [SGK3] inhibits Foxo1 group by phosphorylation.
Akt2/Akt1/Akt3 activates Chuk/Ikbkb by phosphorylation.
Akt2/Akt1/Akt3 inhibits Foxo1 group by phosphorylation.
Chuk/Ikbkb inhibits Foxo1 group by phosphorylation.
Chuk/Ikbkb inhibits Pten.
Pten inhibits Phosphatidylinositol-3,4,5-trisphosphate by dephosphorylation.
110333420 [INS]/110326410 [INS] activates Insr.
Insr activates Irs1/Irs2/Irs4.
Setd7 inhibits Foxo1 group by methylation.
L-Glutamate activates Grm1.
Grm1 binds Homer1/Homer2/Homer3 and Agap2.
Homer1/Homer2/Homer3 indirectly activates Pik3cd group.
Agap2 indirectly activates Pik3cd group.
Il6 indirectly activates Stat3.
Stat3 activates Foxo1 group.
Il10 indirectly activates Stat3.
110334729 [CSNK1E] activates Foxo1 group by phosphorylation.
Mapk11 group (Mapk11, Mapk13, Mapk14, Mapk12) activates Foxo1 group by phosphorylation.
Cdk2 inhibits Foxo1 group by phosphorylation.
Prmt1/110333388 [PRMT1] activates Foxo1 group by methylation.
Usp7/110314512 [USP7] inhibits Foxo1 group.
Foxo1 group induces expression of Ccnb1/Ccnb2/Ccnb3, Ccnd1/Ccnd2, Ccng2, 110323643 [CDKN2B], Cdkn2d, Cdkn1a, Cdkn1b, Rbl2, Plk1 group (Plk1, Plk2, Plk3, Plk4), Gadd45a/Gadd45b/Gadd45g, Faslg, Bcl2l11, Tnfsf10, Bcl6, Bnip3, Atg12, Gabarapl1/Gabarap/Gabarapl2, Cat, Sod2, Atm, Pck1/Pck2, G6pc2/G6pc3/G6pc1, Il7r, Klf2, S1pr1/S1pr4, Rag1/Rag2 and Fbxo25/Fbxo32.
Egf activates Egfr.
Egfr activates Grb2.
Grb2 activates Sos1/Sos2.
Sos1/Sos2 activates Hras group (Hras, Kras, Nras, 110318967 [HRAS], 110338480 [HRAS], 110333346 [HRAS]).
Hras group activates Braf/Raf1/Araf.
Braf/Raf1/Araf activates Map2k1/Map2k2 by phosphorylation.
Map2k1/Map2k2 activates Mapk1/Mapk3 by phosphorylation.
Mapk1/Mapk3 inhibits Foxo1 group by phosphorylation.

Genes
Tgfb1 (110336543): transforming growth factor beta-1 isoform X1 [K13375]
Tgfb2 (110321649): transforming growth factor beta-2 isoform X1 [K13376]
Tgfb3 (110324521): transforming growth factor beta-3 [K13377]
Tgfbr1 (110322784): TGF-beta receptor type-1 isoform X1 [K04674; EC 2.7.11.30]
Tgfbr2 (110327573): TGF-beta receptor type-2 isoform X1 [K04388; EC 2.7.11.30]
Smad4 (110333204): mothers against decapentaplegic homolog 4 [K04501]
Smad3 (110327577): mothers against decapentaplegic homolog 3 [K23605]
Stk11 (110326255): serine/threonine-protein kinase STK11 isoform X1 [K07298; EC 2.7.11.1]
Prkaa1 (110328784): 5'-AMP-activated protein kinase catalytic subunit alpha-1 isoform X1 [K07198; EC 2.7.11.31]
Prkaa2 (110323060): 5'-AMP-activated protein kinase catalytic subunit alpha-2 isoform X1 [K07198; EC 2.7.11.31]
Prkab2 (110320445): 5'-AMP-activated protein kinase subunit beta-2 [K07199]
Prkab1 (110312867): 5'-AMP-activated protein kinase subunit beta-1 [K07199]
Prkag2 (110315523): 5'-AMP-activated protein kinase subunit gamma-2 isoform X1 [K07200]
Prkag3 (110322106): 5'-AMP-activated protein kinase subunit gamma-3 isoform X1 [K07200]
Prkag1 (110334696): 5'-AMP-activated protein kinase subunit gamma-1 isoform X1 [K07200]
Nlk (110331754): serine/threonine-protein kinase NLK [K04468; EC 2.7.11.24]
Skp2 (110328844): S-phase kinase-associated protein 2 isoform X1 [K03875]
Mdm2 (110326473): E3 ubiquitin-protein ligase Mdm2 isoform X1 [K06643; EC 2.3.2.27]
Setd7 (110320364): histone-lysine N-methyltransferase SETD7 [K11431; EC 2.1.1.364]
Ep300 (110334526): histone acetyltransferase p300 [K04498; EC 2.3.1.48]
Crebbp (110330048): CREB-binding protein isoform X1 [K04498; EC 2.3.1.48]
Sirt1 (110326468): NAD-dependent protein deacetylase sirtuin-1 isoform X1 [K11411; EC 2.3.1.286]
Usp7 (110329340): ubiquitin carboxyl-terminal hydrolase 7 isoform X1 [K11838; EC 3.4.19.12]
110314512: ubiquitin carboxyl-terminal hydrolase 7-like [K11838; EC 3.4.19.12]
Slc2a4 (110331375): solute carrier family 2, facilitated glucose transporter member 4 isoform X1 [K07191]
Mapk10 (110330449): mitogen-activated protein kinase 10 isoform X1 [K04440; EC 2.7.11.24]
Mapk9 (110332652): mitogen-activated protein kinase 9 isoform X1 [K04440; EC 2.7.11.24]
Mapk8 (110325466): mitogen-activated protein kinase 8 isoform X1 [K04440; EC 2.7.11.24]
Stk4 (110318679): serine/threonine-protein kinase 4 [K04411]
Igf1 (110326668): insulin-like growth factor I isoform X1 [K05459]
Igf1r (110324292): insulin-like growth factor 1 receptor isoform X1 [K05087; EC 2.7.10.1]
110333420: insulin-1 [K04526]
110326410: insulin-2 [K04526]
Insr (110336317): insulin receptor isoform X1 [K04527; EC 2.7.10.1]
Irs1 (110321270): insulin receptor substrate 1 [K16172]
Irs2 (110336729): insulin receptor substrate 2 [K07187]
Irs4 (110313986): insulin receptor substrate 4 [K17446]
Pik3cd (110323448): phosphatidylinositol 4,5-bisphosphate 3-kinase catalytic subunit delta isoform isoform X1 [K00922; EC 2.7.1.153]
Pik3ca (110319750): phosphatidylinositol 4,5-bisphosphate 3-kinase catalytic subunit alpha isoform isoform X1 [K00922; EC 2.7.1.153]
Pik3cb (110327251): phosphatidylinositol 4,5-bisphosphate 3-kinase catalytic subunit beta isoform isoform X1 [K00922; EC 2.7.1.153]
Pik3r1 (110328811): phosphatidylinositol 3-kinase regulatory subunit alpha isoform X1 [K02649]
Pik3r2 (110336420): phosphatidylinositol 3-kinase regulatory subunit beta [K02649]
Pik3r3 (110322865): phosphatidylinositol 3-kinase regulatory subunit gamma isoform X1 [K02649]
Pdpk1 (110337888): 3-phosphoinositide-dependent protein kinase 1 isoform X1 [K06276; EC 2.7.11.1]
Chuk (110334538): inhibitor of nuclear factor kappa-B kinase subunit alpha [K04467; EC 2.7.11.10]
Ikbkb (110336182): inhibitor of nuclear factor kappa-B kinase subunit beta isoform X1 [K07209; EC 2.7.11.10]
Pten (110312812): phosphatidylinositol 3,4,5-trisphosphate 3-phosphatase and dual-specificity protein phosphatase PTEN [K01110; EC 3.1.3.16, 3.1.3.48, 3.1.3.67]
Akt2 (110317258): RAC-beta serine/threonine-protein kinase isoform X1 [K04456; EC 2.7.11.1]
Akt1 (110324386): RAC-alpha serine/threonine-protein kinase isoform X1 [K04456; EC 2.7.11.1]
Akt3 (110322284): RAC-gamma serine/threonine-protein kinase [K04456; EC 2.7.11.1]
Sgk1 (110338537): serine/threonine-protein kinase Sgk1 isoform X1 [K13302; EC 2.7.11.1]
Sgk2 (110318250): serine/threonine-protein kinase Sgk2 isoform X1 [K13303; EC 2.7.11.1]
110338619: serine/threonine-protein kinase Sgk3 isoform X1 [K13304; EC 2.7.11.1]
Foxo1 (110319907): forkhead box protein O1 [K07201]
Foxo3 (110326428): forkhead box protein O3 [K09408]
Foxo4 (110313550): forkhead box protein O4 isoform X1 [K12358]
Foxo6 (110323246): forkhead box protein O6 [K17847]
Grm1 (110338039): metabotropic glutamate receptor 1 isoform X1 [K04603]
Homer1 (110328785): homer protein homolog 1 isoform X1 [K15010]
Homer2 (110322578): homer protein homolog 2 [K15010]
Homer3 (110336592): homer protein homolog 3 isoform X1 [K15010]
Agap2 (110326212): arf-GAP with GTPase, ANK repeat and PH domain-containing protein 2 isoform X1 [K17848]
110334729: casein kinase I [K08960; EC 2.7.11.1]
Il6 (110317140): interleukin-6 [K05405]
Il10 (110322547): interleukin-10 [K05443]
Stat3 (110332765): signal transducer and activator of transcription 3 isoform X1 [K04692]
Egf (110320006): pro-epidermal growth factor isoform X1 [K04357]
Egfr (110330480): epidermal growth factor receptor isoform X1 [K04361; EC 2.7.10.1]
Grb2 (110331195): growth factor receptor-bound protein 2 isoform X1 [K04364]
Sos1 (110335780): son of sevenless homolog 1 [K03099]
Sos2 (110324314): son of sevenless homolog 2 isoform X1 [K03099]
110318967: GTPase HRas-like isoform X1 [K02833]
Hras (110319567): GTPase HRas [K02833]
110338480: GTPase HRas-like [K02833]
110333346: GTPase HRas-like [K02833]
Kras (110316221): GTPase KRas isoform X1 [K07827]
Nras (110320340): GTPase NRas [K07828]
Braf (110316269): serine/threonine-protein kinase B-raf [K04365; EC 2.7.11.1]
Raf1 (110314893): RAF proto-oncogene serine/threonine-protein kinase isoform X1 [K04366; EC 2.7.11.1]
Araf (110314283): serine/threonine-protein kinase A-Raf [K08845; EC 2.7.11.1]
Map2k1 (110327244): dual specificity mitogen-activated protein kinase kinase 1 [K04368; EC 2.7.12.2]
Map2k2 (110326321): dual specificity mitogen-activated protein kinase kinase 2 isoform X1 [K04369; EC 2.7.12.2]
Mapk1 (110329343): mitogen-activated protein kinase 1 isoform X1 [K04371; EC 2.7.11.24]
Mapk3 (110320020): mitogen-activated protein kinase 3 isoform X1 [K04371; EC 2.7.11.24]
Mapk11 (110334495): mitogen-activated protein kinase 11 isoform X1 [K04441; EC 2.7.11.24]
Mapk13 (110337896): mitogen-activated protein kinase 13 [K04441; EC 2.7.11.24]
Mapk14 (110337946): mitogen-activated protein kinase 14 isoform X1 [K04441; EC 2.7.11.24]
Mapk12 (110334829): mitogen-activated protein kinase 12 isoform X1 [K04441; EC 2.7.11.24]
Cdk2 (110327130): cyclin-dependent kinase 2 isoform X1 [K02206; EC 2.7.11.22]
Prmt1 (110318685): protein arginine N-methyltransferase 1 isoform X1 [K11434; EC 2.1.1.319]
110333388: protein arginine N-methyltransferase 1-like [K11434; EC 2.1.1.319]
Foxg1 (110324570): forkhead box protein G1 [K09385]
Ccnb1 (110328828): G2/mitotic-specific cyclin-B1 isoform X1 [K05868]
Ccnb2 (110327463): G2/mitotic-specific cyclin-B2 [K21770]
Ccnb3 (110313711): G2/mitotic-specific cyclin-B3 [K21771]
Ccnd1 (110322378): G1/S-specific cyclin-D1 [K04503]
Ccnd2 (110315929): G1/S-specific cyclin-D2 [K10151]
Ccng2 (110330518): cyclin-G2 [K10146]
110323643: cyclin-dependent kinase 4 inhibitor [K04685]
Cdkn2d (110328024): cyclin-dependent kinase 4 inhibitor [K06623]
Cdkn1a (110338236): cyclin-dependent kinase inhibitor 1 [K06625]
Cdkn1b (110316560): cyclin-dependent kinase inhibitor 1B [K06624]
Rbl2 (110337191): retinoblastoma-like protein 2 isoform X1 [K16332]
Plk1 (110319327): serine/threonine-protein kinase PLK1 [K06631; EC 2.7.11.21]
Plk2 (110328753): serine/threonine-protein kinase PLK2 isoform X1 [K08861; EC 2.7.11.21]
Plk3 (110323044): serine/threonine-protein kinase PLK3 isoform X1 [K08862; EC 2.7.11.21]
Plk4 (110319840): serine/threonine-protein kinase PLK4 isoform X1 [K08863; EC 2.7.11.21]
Gadd45a (110316550): growth arrest and DNA damage-inducible protein GADD45 alpha isoform X1 [K04402]
Gadd45b (110326839): growth arrest and DNA damage-inducible protein GADD45 beta [K04402]
Gadd45g (110333844): growth arrest and DNA damage-inducible protein GADD45 gamma [K04402]
Faslg (110322215): tumor necrosis factor ligand superfamily member 6 isoform X1 [K04389]
Bcl2l11 (110318278): bcl-2-like protein 11 isoform X1 [K16341]
Tnfsf10 (110320972): tumor necrosis factor ligand superfamily member 10 [K04721]
Bcl6 (110329897): B-cell lymphoma 6 protein isoform X1 [K15618]
Bnip3 (110330336): BCL2/adenovirus E1B 19 kDa protein-interacting protein 3 [K15464]
Atg12 (110333306): ubiquitin-like protein ATG12 [K08336]
Gabarapl1 (110316298): gamma-aminobutyric acid receptor-associated protein-like 1 [K08341]
Gabarap (110331608): gamma-aminobutyric acid receptor-associated protein [K08341]
Gabarapl2 (110337422): gamma-aminobutyric acid receptor-associated protein-like 2 [K08341]
Cat (110319293): catalase [K03781; EC 1.11.1.6]
Sod2 (110338019): superoxide dismutase [Mn], mitochondrial isoform X1 [K04564; EC 1.15.1.1]
Atm (110327456): serine-protein kinase ATM isoform X1 [K04728; EC 2.7.11.1]
Pck1 (110319307): phosphoenolpyruvate carboxykinase, cytosolic [GTP] [K01596; EC 4.1.1.32]
Pck2 (110325228): phosphoenolpyruvate carboxykinase [GTP], mitochondrial isoform X1 [K01596; EC 4.1.1.32]
G6pc2 (110319257): glucose-6-phosphatase 2 isoform X1 [K01084; EC 3.1.3.9]
G6pc3 (110332154): glucose-6-phosphatase 3 [K01084; EC 3.1.3.9]
G6pc1 (110332429): glucose-6-phosphatase [K01084; EC 3.1.3.9]
Il7r (110329173): interleukin-7 receptor subunit alpha [K05072]
Klf2 (110336697): Krueppel-like factor 2 [K17845]
S1pr1 (110320072): sphingosine 1-phosphate receptor 1 [K04288]
S1pr4 (110326942): sphingosine 1-phosphate receptor 4 [K04293]
Rag1 (110319308): V(D)J recombination-activating protein 1 [K10628; EC 2.3.2.27]
Rag2 (110319179): V(D)J recombination-activating protein 2 [K10988]
Fbxo25 (110336569): F-box only protein 25 isoform X1 [K10305]
Fbxo32 (110334841): F-box only protein 32 isoform X1 [K10305]
